DNA replication in Cellulomonas composti

Class: Genetic information processing. Proteins placed by automatic annotation (unreviewed entries).

Member: ribonucleoside-diphosphate reductase (EC 1.17.4.1). Genes: CCO02nite_06700 (A0A511J7N1), nrdE2 (CCO02nite_06710, A0A511J8G6)
  a 2'-deoxyribonucleoside 5'-diphosphate + [thioredoxin]-disulfide + H2O = a ribonucleoside 5'-diphosphate + [thioredoxin]-dithiol [RHEA:23252]
